Organism: Brassica oleracea var. capitata
Source: Boleracea_capitataCyc enzyme list, placed on PMN pathways by enzyme name (computationally predicted pathway/genome database)

Reactions in order:
1. (2E,6E)-farnesyl diphosphate + H2O => (3S,6E)-nerolidol + diphosphate (EC 4.2.3.48)
   no enzyme is linked to this step in the database
2. H+ + (3S,6E)-nerolidol + NADPH + dioxygen => (3E)-4,8-dimethylnona-1,3,7-triene + but-1-en-3-one + NADP+ + 2 H2O (EC 1.14.13)
   enzyme: DMNT synthase, encoded by Bol042482
3. (2E,6E)-farnesyl diphosphate + H2O => (3R,6E)-nerolidol + diphosphate (EC 4.2.3.49)
   no enzyme is linked to this step in the database
4. H+ + (3R,6E)-nerolidol + NADPH + dioxygen => (3E)-4,8-dimethylnona-1,3,7-triene + but-1-en-3-one + NADP+ + 2 H2O (EC 1.14.13)
   no enzyme is linked to this step in the database

Genes (1): Bol042482

The pathway described above is: (3E)-4,8-dimethylnona-1,3,7-triene biosynthesis I

Identifier: PWY-5434
Synonyms: nerolidol biosynthesis; 4,8-dimethyl-1,3(E),7-nonatriene biosynthesis; DMNT biosynthesis
Pathway class: (3E)-4,8-dimethylnona-1,3,7-triene biosynthesis
Linked pathways: (2E,6E)-farnesyl diphosphate -> trans, trans-farnesyl diphosphate biosynthesis
Evidence in the reference record: experimental
References: PMID 12481088, 10805454, 16580034, 10482672, 11607499, 15796607

Summary (from the reference record of this pathway):
General Background The two acyclic homoterpenes (3E)-4,8-dimethylnona-1,3,7-triene (DMNT) and 4,8,12-trimethyl-1,3,7,11-tridecatetraene (TMTT) are widespread constituents of flower fragrances. These homoterpenes are released from the foliage of many plant species following herbivore damage. These compounds are part of the arsenal used in plant tritrophic 'indirect defense', which uses the volatile compounds to attract predators of the herbivores and help them locate their prey so that they do less damage to the host plants [PMID 10517823, 16723271]. It has been suggested that DMNT might be stored as a β-glucoside of its sesquiterpenoid precursor (3S,6E)-nerolidol and is cleaved by a β-glucosidase contained in the regurgitant of the feeding insect. DMNT would then be generated by an oxidative degradation as exemplified in this pathway. Synthesis of sesquiterpenes occurs in the cytosol, however, several studies have shown that the isoprene units of DMNT originate both from the cytosolic mevalonate pathway I and the plastidic methylerythritol phosphate pathway [PMID 15796607, 16580034]. About This Pathway The FPP isoprenoid precursor to this pathway is first acted on by a terpene synthase to form nerolidol. Two different enantiomers may be formed. Different plant species have been observed to contain one or both of these enantiomers (see refs in ) and plant enzymes that produce both the R-enantiomer [PMID 12481088] and the S-enantiomer [PMID 10805454, 10482672] have been experimentally identified. The next step in the pathway is an oxidative degradation. This was long hypothesized to occur through the activity of a cytochrome p450 monooxygenase, but experimental proof was lacking until an Arabidopsis p450 enzyme, CYP82G1, was discovered that can catalyze the formation of DMNT from (3S,6E)-nerolidol when expressed in yeast [PMID 21088219]. CYP82G1 is unlikely to perform this function in planta because Arabidopsis thaliana col does not appear to have a nerolidol synthase. However, several potential orthologs of this enzyme in DMNT-producing species may be good candidates to test for DMNT synthase activty. For example, poplar produces DMNT [PMID 14756770] and has a member of the CYP82 family of enzymes, CYP82L2 with 53% amino acid identity to CYP82G1[PMID 21088219]. Although CYP82G1 acted on the (3S,6E)-nerolidol and a number of other plant species, such as Phaseolus lunatus (lima bean), exclusively act on the S-enantiomer, a broad survey of plants revealed that there are examples of species where both enantiomers can be used. And a direct test revealed that the R-enantiomer can be taken up and used by maize to produce DMNT [PMID 12481088]. Although there is now firm evidence that a cytochrome p450 enzyme can catalyze the formation of DMNT the exact mechanism of enzyme action is still being investigated. For instance, it is possible that CYP82G1 may promote the direct transformation of (3S,6E)-nerolidol to DMNT with the concomittant release of but-1-en-3-one as depicted in this pathway diagram. However, this reaction is labeled a "hypothetical" because this has not been experimentally verified. Interestingly, the formation of but-1-en-3-one has not been detected in reactions using an analogous compound TMTT when CYP82G1 is expressed in yeast (see TMTT biosynthesis)[PMID 21088219]. The authors state that but-1-en-3-one may not be detected because of its high chemical reactivity. However, it is also possible that a two-step conversion may occur that includes the formation of intermediate C-13 compound (E)-geranylacetone. This compound has been detected to exist in numerous plant species such as apple and Eucalyptus falcata [PMID 20860027, 20658674]. Several researchers have examined this (3S,6E)-nerolidol to DMNT chemical conversion in different plants ( and see refs in [PMID 21088219]), but further work will be required to clarify the exact manner in which the final step of this pathway is executed.
